Heme O biosynthesis in Marinomonas alcarazii

Class: Porphyrin-containing compound metabolism. Proteins placed by automatic annotation (unreviewed entries).

Sub-pathway: heme O from protoheme
Step 1 of 1: heme o synthase (EC 2.5.1.141). Genes: cyoE (DFP75_106144, A0A318UXI0)
  heme b + (2E,6E)-farnesyl diphosphate + H2O = Fe(II)-heme o + diphosphate [RHEA:28070]
